beta-Alanine metabolism - Caballeronia sp. SBC2
KEGG pathway caba00410
Organism: Caballeronia sp. SBC2 (Prokaryotes > Bacteria > Betaproteobacteria > Caballeronia)
Projected from a reference pathway through KEGG orthologs, so not all of it need apply to this organism.
Class: Metabolism > Metabolism of other amino acids

## Pyrimidine degradation, uracil => beta-alanine, thymine => 3-aminoisobutanoate (module M00046, complete in this genome)
1) Uracil <=> 5,6-Dihydrouracil. 5,6-Dihydrouracil + NAD+ <=> Uracil + NADH + H+ (R00977, EC 1.3.1.1). Catalysed by dihydropyrimidine dehydrogenase (NAD+) subunit PreT: preT (SBC2_67370); dihydropyrimidine dehydrogenase (NAD+) subunit PreA: preA (SBC2_67360).
2) 5,6-Dihydrouracil <=> 3-Ureidopropionate. 5,6-Dihydrouracil + H2O <=> 3-Ureidopropionate (R02269, EC 3.5.2.2). Catalysed by dihydropyrimidinase: dht (SBC2_67340).
3) 3-Ureidopropionate <=> beta-Alanine. 3-Ureidopropionate + H2O <=> beta-Alanine + CO2 + Ammonia (R00905, EC 3.5.1.6). Catalysed by beta-ureidopropionase / N-carbamoyl-L-amino-acid hydrolase: hyuC_2 (SBC2_67380), hyuC_1 (SBC2_06560), hyuC_3 (SBC2_85400).
4) New starting compound: Thymine => (R)-5,6-Dihydrothymine. (R)-5,6-Dihydrothymine + NAD+ <=> Thymine + NADH + H+ (R11026, EC 1.3.1.1). Catalysed by dihydropyrimidine dehydrogenase (NAD+) subunit PreT: preT; dihydropyrimidine dehydrogenase (NAD+) subunit PreA: preA.
5) (R)-5,6-Dihydrothymine => (R)-3-Ureidoisobutyrate. (R)-5,6-Dihydrothymine + H2O <=> (R)-3-Ureidoisobutyrate (R03055, EC 3.5.2.2). Catalysed by dihydropyrimidinase: dht.
6) (R)-3-Ureidoisobutyrate => (R)-3-Amino-2-methylpropanoate. (R)-3-Ureidoisobutyrate + H2O <=> (R)-3-Amino-2-methylpropanoate + CO2 + Ammonia (R04666, EC 3.5.1.6). Catalysed by beta-ureidopropionase / N-carbamoyl-L-amino-acid hydrolase: hyuC_2, hyuC_1, hyuC_3.

## Further reactions
- Propenoyl-CoA <=> 3-Hydroxypropionyl-CoA. 3-Hydroxypropionyl-CoA <=> Propenoyl-CoA + H2O (R03045, EC 4.2.1.17). Catalysed by enoyl-CoA hydratase: echA8_1 (SBC2_31310).
- 3-Oxopropanoate => Acetyl-CoA. 3-Oxopropanoate + CoA + NAD+ <=> Acetyl-CoA + CO2 + NADH + H+ (R00705, EC 1.2.1.18, 1.2.1.27). Catalysed by malonate-semialdehyde dehydrogenase (acetylating) / methylmalonate-semialdehyde dehydrogenase: bauC (SBC2_40530), mmsA (SBC2_65250).
- 3-Oxopropanoate => Acetyl-CoA. 3-Oxopropanoate + CoA + NADP+ <=> Acetyl-CoA + CO2 + NADPH + H+ (R00706, EC 1.2.1.18). Catalysed by malonate-semialdehyde dehydrogenase (acetylating) / methylmalonate-semialdehyde dehydrogenase: bauC, mmsA.
- 3-Oxopropanoate <=> beta-Alanine. L-Alanine + 3-Oxopropanoate <=> Pyruvate + beta-Alanine (R00907, EC 2.6.1.18). Catalysed by beta-alanine--pyruvate transaminase: bauA (SBC2_68530).
- beta-Alanine <=> 3-Oxopropanoate. beta-Alanine + 2-Oxoglutarate <=> 3-Oxopropanoate + L-Glutamate (R00908, EC 2.6.1.19). Catalysed by 4-aminobutyrate aminotransferase: puuE (SBC2_37580).
- beta-Alanine => Pantothenate. ATP + (R)-Pantoate + beta-Alanine <=> AMP + Diphosphate + Pantothenate (R02473, EC 6.3.2.1). Catalysed by pantoate--beta-alanine ligase: panC (SBC2_08300).
- L-Aspartate => beta-Alanine. L-Aspartate <=> beta-Alanine + CO2 (R00489, EC 4.1.1.11, 4.1.1.15). Catalysed by aspartate 1-decarboxylase: panD (SBC2_08290); glutamate decarboxylase: gadA (SBC2_36490).
- 3-Aminopropanal => beta-Alanine. 3-Aminopropanal + NAD+ + H2O <=> beta-Alanine + NADH + H+ (R00904, EC 1.2.1.3). Catalysed by aldehyde dehydrogenase (NAD+): puuC_1 (SBC2_27700), betB_1 (SBC2_41070), puuC_2 (SBC2_49800), ald_2 (SBC2_51200), ald_3 (SBC2_51210), tgnC_2 (SBC2_54940), puuC_3 (SBC2_60130), betB_3 (SBC2_63940).
- 4-Aminobutyraldehyde => 4-Aminobutanoate. 4-Aminobutyraldehyde + NAD+ + H2O <=> 4-Aminobutanoate + NADH + H+ (R02549, EC 1.2.1.3). Catalysed by aldehyde dehydrogenase (NAD+): puuC_1, betB_1, puuC_2, ald_2, ald_3, tgnC_2, puuC_3, betB_3.

## Compounds on the reference map, across all species
Acetyl-CoA; L-Aspartate; Malonyl-CoA; beta-Alanine; Propanoyl-CoA; Uracil; L-Histidine; 3-Oxopropanoate; Spermidine; 4-Aminobutanoate; Malonate; Carnosine; 5,6-Dihydrouracil; 4-Aminobutyraldehyde; Spermine; Propynoate; Pantothenate; Propenoyl-CoA; 1,3-Diaminopropane; 3-Hydroxypropanoate; N-Acetyl-beta-alanine; beta-Alanyl-N(pi)-methyl-L-histidine; beta-Alanyl-CoA; 3-Ureidopropionate; D-4'-Phosphopantothenate; Quinolinate; beta-Alanyl-L-arginine; beta-Alanyl-L-lysine; 3-Aminopropanal; 3-Hydroxypropionyl-CoA; beta-Nitropropanoate; 3-Aminopropiononitrile

## Modules complete in this genome
- Pyrimidine degradation, uracil => beta-alanine, thymine => 3-aminoisobutanoate (M00046)

## Related pathways
- Fatty acid biosynthesis; Pyrimidine metabolism; Alanine, aspartate and glutamate metabolism; Arginine and proline metabolism; Cyanoamino acid metabolism; Propanoate metabolism; Pantothenate and CoA biosynthesis
